One subsystem of AGORA2 Paludibacter propionicigenes WB4, a genome-scale metabolic model of Paludibacter propionicigenes WB4, version 2.01: 9 reactions and 8 genes.
Reactions are grouped by the subsystem they have in other AGORA2 strains.

1. glutamate-1-semialdehyde aminotransferase, EC 5.4.3.8
   L-Glutamate 1-semialdehyde <=> 5-Amino-4-oxopentanoate  (cytoplasm)
   Genes: PALPR_RS12890

2. Porphobilinogen Synthase, EC 4.2.1.24
   2 5-Amino-4-oxopentanoate => 2 H2O + H+ + Porphobilinogen  (cytoplasm)
   Genes: PALPR_RS12895

3. Hydroxymethylbilane Synthase, EC 2.5.1.61, 4.3.1.8
   H2O + 4 Porphobilinogen => Hydroxymethylbilane + 4 Ammonium  (cytoplasm)
   Genes: PALPR_RS12905

4. Uroporphyrinogen-Iii Synthase, EC 4.2.1.75
   Hydroxymethylbilane => H2O + Uroporphyrinogen III  (cytoplasm)
   Genes: PALPR_RS12900

5. Uroporphyrinogen Decarboxylase (Uroporphyrinogen Iii), EC 4.1.1.37
   4 H+ + Uroporphyrinogen III => 4 CO2 + Coproporphyrinogen III  (cytoplasm)
   Genes: PALPR_RS12885

6. protoporphyrin hydrolase, EC 1.3.3.4
   3 O2 + 2 Protoporphyrinogen IX => 6 H2O + 2 Protoporphyrin  (cytoplasm)
   Genes: PALPR_RS12870

7. Ferrochelatase, Cytosol
   Fe2+ + Protoporphyrin => 2 H+ + Protoheme  (cytoplasm)
   Genes: PALPR_RS12875

8. Heme O synthase, EC 2.5.1.-
   Farnesyl diphosphate + H2O + Protoheme => Heme O + Diphosphate  (cytoplasm)
   Genes: PALPR_RS14610

9. uroporphyrinogen decarboxylase (uroporphyrinogen I), EC 4.1.1.37
   UroporphyrinogenI + 4 H+ => 4 CO2 + Coproporphyrinogen I  (cytoplasm)
   Genes: PALPR_RS12885

Genes: PALPR_RS12875, PALPR_RS12890, PALPR_RS14610, PALPR_RS12905, PALPR_RS12895, PALPR_RS12870, PALPR_RS12900, PALPR_RS12885

Subsystem: Heme synthesis